61621 (GEMsforTrophicLevels): Cholesterol biosynthesis 2
Organism: Rhinopithecus bieti
4 reactions and 3 genes.

- 5alpha-cholesta-7,24-dien-3beta-ol + H+ + NADPH → lathosterol + NADP+ in the cytosol. HMR_1533 (EC 1.3.1.72), encoded by DHCR24. PMID 7946524.
- H+ + lathosterol + NADH + O2 → 2 H2O + NAD+ + provitamin D3 in the cytosol. HMR 1557 (EC 1.14.21.6), encoded by SC5D. PMID 11731337, 7946524.
- H+ + NADPH + provitamin D3 → cholesterol + NADP+ in the cytosol. Cholesterol:NADP+ Delta7-Oxidoreductase (EC 1.3.1.21), encoded by DHCR7. PMID 15670717, 7946524, 9465114.
- H+ + lathosterol + NADPH + O2 → 2 H2O + NADP+ + provitamin D3 in the cytosol. HMR_1558 (EC 1.14.21.6), encoded by SC5D. PMID 11731337, 7946524.

Genes: DHCR24, SC5D, DHCR7